# DIP2A
Organism: Ovis aries

Ligands in cell-cell communication lists:
FSTL1: listed by ConnectomeDB2025; inferred from the human pair; PMID 20054002